Organism: Oryza sativa Indica Group

Inferred computationally, by protein orthology, from the curated rice pathway; names of forms and residue numbers follow that pathway's proteins.

Steps (the source gives no order; links and order are inferred where one step's product is used by another):

Step 1. IAA/ABP1
Inputs: IAA + BGIOSGA037504
Outputs: IAA/ABP1
Location: plasma membrane
Where:
  IAA = indole-3-acetic acid
  IAA/ABP1 = complex of BGIOSGA037504, IAA
Next: step 2

Step 2. IAA/ABP1/SKU5_CBP1
Inputs: IAA/ABP1 + SKU5_CBP1
Outputs: IAA/ABP1/SKU5_CBP1
Location: plasma membrane
Where:
  SKU5_CBP1 = any of BGIOSGA033248, BGIOSGA022107, BGIOSGA027639
  IAA/ABP1/SKU5_CBP1 = complex of IAA/ABP1, SKU5_CBP1
Next: step 3

Step 3. IAA/ABP release
Inputs: IAA/ABP1/SKU5_CBP1 [plasma membrane]
Outputs: IAA/ABP1 [cytosol]
Next: step 5

Step 4. Clathrin-mediated endocytosis of PIN protein
Inputs: PIN [plasma membrane]
Outputs: PIN protein [endosome]
Where:
  PIN = any of BGIOSGA005635, BGIOSGA034546, BGIOSGA022592, BGIOSGA004096, BGIOSGA000639, BGIOSGA017503
  PIN protein = any of BGIOSGA005635, BGIOSGA034546, BGIOSGA022592, BGIOSGA004096, BGIOSGA000639, BGIOSGA017503
Next: step 5

Step 5. IAA efflux
Inputs: IAA/ABP1 [cytosol] + PIN protein [endosome]
Outputs: BGIOSGA037504 [cytosol] + PIN/IAA [cytosol]
Where:
  PIN/IAA = complex of PIN protein, IAA
Next: step 6

Step 6. IAA efflux into nucleus
Inputs: PIN/IAA [cytosol]
Outputs: IAA [nucleoplasm]
Next: step 7

Step 7. TIRI-IAA-AUX/IAA interaction (Auxin binds TIR1 and Aux/IAA)
Inputs: IAA + AUX/IAA protein + TIR1/AFB like
Outputs: TIR1-IAA-AUX/IAA complex
Location: nucleoplasm
Where:
  AUX/IAA protein = any of BGIOSGA027858, BGIOSGA022834, Homologues of IAA/AUX (LOC_Os06g07040), BGIOSGA005360, BGIOSGA010196, IAA13, BGIOSGA019432, BGIOSGA017706, BGIOSGA017578, BGIOSGA002927, BGIOSGA035021, BGIOSGA003067, BGIOSGA035890, IAA4, IAA5, BGIOSGA006838, BGIOSGA008953, BGIOSGA009237
  Homologues of IAA/AUX (LOC_Os06g07040) = any of BGIOSGA021834, BGIOSGA021835
  TIR1/AFB like = any of BGIOSGA011314, BGIOSGA018793, BGIOSGA033916, BGIOSGA015185, BGIOSGA009088
  TIR1-IAA-AUX/IAA complex = complex of AUX/IAA protein, TIR1/AFB like, IAA
Next: step 8

Step 8. Ubiquitination and degradation of AUX/IAA
Inputs: TIR1-IAA-AUX/IAA complex
Location: nucleoplasm

Step 9. ARF inactivation by AUX/IAA
Inputs: ARF + AUX/IAA protein
Outputs: AUX/IAA-ARF complex
Location: nucleoplasm
Where:
  ARF = any of ARF23, BGIOSGA033142, BGIOSGA023490, BGIOSGA020682, BGIOSGA022468, BGIOSGA020357, BGIOSGA020188, BGIOSGA014036, BGIOSGA014119, BGIOSGA014158, BGIOSGA000812, BGIOSGA001046, BGIOSGA005099, BGIOSGA036199, BGIOSGA008429, BGIOSGA016467
  AUX/IAA-ARF complex = complex of ARF, AUX/IAA protein

Step 10. ROP activation
Inputs: ROP-GDP (LOC_Os02g58730-GDP)
Outputs: ROP-GTP (LOC_Os02g58730-GTP)
Location: cytosol
Activated by: BGIOSGA012546
Where:
  ROP-GDP (LOC_Os02g58730-GDP) = complex of BGIOSGA009360, GDP
  ROP-GTP (LOC_Os02g58730-GTP) = complex of BGIOSGA009360, GTP

Participating genes (52): ARF23, BGIOSGA000639, BGIOSGA000812, BGIOSGA001046, BGIOSGA002927, BGIOSGA003067, BGIOSGA004096, BGIOSGA005099, BGIOSGA005360, BGIOSGA005635, BGIOSGA006838, BGIOSGA008429, BGIOSGA008953, BGIOSGA009088, BGIOSGA009237, BGIOSGA009360, BGIOSGA010196, BGIOSGA011314, BGIOSGA012546, BGIOSGA014036, BGIOSGA014119, BGIOSGA014158, BGIOSGA015185, BGIOSGA016467, BGIOSGA017503, BGIOSGA017578, BGIOSGA017706, BGIOSGA018793, BGIOSGA019432, BGIOSGA020188, BGIOSGA020357, BGIOSGA020682, BGIOSGA021834, BGIOSGA021835, BGIOSGA022107, BGIOSGA022468, BGIOSGA022592, BGIOSGA022834, BGIOSGA023490, BGIOSGA027639, BGIOSGA027858, BGIOSGA033142, BGIOSGA033248, BGIOSGA033916, BGIOSGA034546, BGIOSGA035021, BGIOSGA035890, BGIOSGA036199, BGIOSGA037504, IAA13, IAA4, IAA5

Name of the pathway: Auxin signalling
Plant Reactome R-OSI-5608118; GO: auxin-activated signaling pathway (GO:0009734)

Parent pathway: Hormone signaling, transport, and metabolism; Regulation of seed size